One subsystem of Photobacterium_phosphoreum_S17_bc13_testmultiplegenomes (TheMEMOLab/SalmonMicrobialGenomeAtlas_SMGA), a genome-scale metabolic model of Photobacterium phosphoreum: 30 reactions and 16 genes.

1. 3-deoxy-D-manno-octulosonic-acid 8-phosphate synthease, reversible
   D-Arabinose 5-phosphate + H2O + Phosphoenolpyruvate ⇌ 3-Deoxy-D-manno-octulosonate 8-phosphate + phosphate  (cytosol)
   Genes: Photobacterium_phosphoreum_S17_bc13__testmultiplegenomes.RAST.CDS.1274 or Photobacterium_phosphoreum_S17_bc13__testmultiplegenomes.RAST.CDS.1362

2. 3-deoxy-manno-octulosonate-8-phosphatase, EC 3.1.3.45
   H2O + 3-Deoxy-D-manno-octulosonate 8-phosphate → 3-Deoxy-D-manno-2-octulosonate + phosphate  (cytosol)

3. 3-deoxy-manno-octulosonate cytidylyltransferase, EC 2.7.7.38
   CTP + 3-Deoxy-D-manno-2-octulosonate → CMP-3-deoxy-D-manno-octulosonate + Diphosphate  (cytosol)
   Genes: Photobacterium_phosphoreum_S17_bc13__testmultiplegenomes.RAST.CDS.72

4. 3-deoxy-D-manno-octulosonic acid transferase
   CMP-3-deoxy-D-manno-octulosonate + KDO-lipid IV(A) ⇌ CMP + H+ + KDO(2)-lipid IV(A)  (cytosol)
   Genes: Photobacterium_phosphoreum_S17_bc13__testmultiplegenomes.RAST.CDS.1868

5. Endotoxin Synthesis (lauroyl transferase), EC 2.3.1.241
   Dodecanoyl-ACP (n-C12:0ACP) + KDO(2)-lipid IV(A) → acyl carrier protein + KDO(2)-lipid IV(A) with laurate  (cytosol)
   Genes: Photobacterium_phosphoreum_S17_bc13__testmultiplegenomes.RAST.CDS.264

6. Endotoxin Synthesis (myristoyl transferase), EC 2.3.1.243
   KDO(2)-lipid IV(A) with laurate + Myristoyl-ACP (n-C14:0ACP) → acyl carrier protein + KDO(2)-lipid (A)  (cytosol)
   Genes: Photobacterium_phosphoreum_S17_bc13__testmultiplegenomes.RAST.CDS.1856 or Photobacterium_phosphoreum_S17_bc13__testmultiplegenomes.RAST.CDS.1855

7. heptosyltransferase I (LPS core synthesis), EC 2.4
   ADP-L-glycero-D-manno-heptose + KDO(2)-lipid (A) → ADP + H+ + heptosyl-kdo2-lipidA  (cytosol)
   Genes: Photobacterium_phosphoreum_S17_bc13__testmultiplegenomes.RAST.CDS.1870

8. heptosyltransferase II (LPS core synthesis), EC 2
   ADP-L-glycero-D-manno-heptose + heptosyl-kdo2-lipidA → ADP + H+ + heptosyl-heptosyl-kdo2-lipidA  (cytosol)

9. LPS heptose kinase I (LPS core synthesis)
   ATP + heptosyl-heptosyl-kdo2-lipidA → ADP + H+ + phospho-heptosyl-heptosyl-kdo2-lipidA  (cytosol)

10. heptosyltransferase III (LPS core synthesis)
   ADP-L-glycero-D-manno-heptose + phospho-heptosyl-heptosyl-kdo2-lipidA → ADP + H+ + heptosyl-phospho-heptosyl-heptosyl-kdo2-lipidA  (cytosol)

11. LPS heptose kinase II (LPS core synthesis)
   ATP + heptosyl-phospho-heptosyl-heptosyl-kdo2-lipidA → ADP + H+ + phospho-heptosyl-phospho-heptosyl-heptosyl-kdo2-lipidA  (cytosol)

12. 3-deoxy-D-manno-octulosonic acid transferase III (LPS core biosynthesis)
   CMP-3-deoxy-D-manno-octulosonate + phospho-heptosyl-phospho-heptosyl-heptosyl-kdo2-lipidA → CMP + H+ + kdo-phospho-heptosyl-phospho-heptosyl-heptosyl-kdo2-lipidA  (cytosol)

13. rhamnosyltransferase I (LPS core biosynthesis)
   dTDP-L-rhamnose + kdo-phospho-heptosyl-phospho-heptosyl-heptosyl-kdo2-lipidA → dTDP + H+ + inner core oligosaccharide lipid A (E coli)  (cytosol)

14. glucosyltransferase I (LPS core synthesis)
   inner core oligosaccharide lipid A (E coli) + UDPglucose → glucosyl-inner core oligosaccharide lipid A + H+ + UDP  (cytosol)

15. galactosyltransferase I (LPS core synthesis)
   glucosyl-inner core oligosaccharide lipid A + UDPglucose → galactosyl-glucosyl-inner core oligosaccharide lipid A + H+ + UDP  (cytosol)

16. glucosyltransferase II (LPS core synthesis)
   galactosyl-glucosyl-inner core oligosaccharide lipid A + UDPglucose → glucosyl-galactosyl-glucosyl-inner core oligosaccharide lipid A + H+ + UDP  (cytosol)

17. glucosyltransferase III (LPS core synthesis)
   glucosyl-galactosyl-glucosyl-inner core oligosaccharide lipid A + UDPglucose → glucosyl-glucosyl-galactosyl-glucosyl-inner core oligosaccharide lipid A + H+ + UDP  (cytosol)

18. heptosyltransferase IV (LPS core synthesis), EC 2.4.1.56
   ADP-L-glycero-D-manno-heptose + glucosyl-glucosyl-galactosyl-glucosyl-inner core oligosaccharide lipid A → ADP + core oligosaccharide lipid A + H+  (cytosol)

19. 3-deoxy-D-manno-octulosonic acid transferase, EC 2.4.99.12
   CMP-3-deoxy-D-manno-octulosonate + 2,3,23-Tetrakis(beta-hydroxymyristoyl)-D-glucosaminyl-1,6-beta-D-glucosamine 1,4-bisphosphate → CMP + H+ + KDO-lipid IV(A)  (cytosol)
   Genes: Photobacterium_phosphoreum_S17_bc13__testmultiplegenomes.RAST.CDS.1868

20. sedoheptulose 7-phosphate isomerase (reversible)
   Sedoheptulose 7-phosphate ⇌ D-Glycero-D-manno-heptose 7-phosphate  (cytosol)
   Genes: Photobacterium_phosphoreum_S17_bc13__testmultiplegenomes.RAST.CDS.1412

21. D-glycero-D-manno-heptose 7-phosphate kinase
   ATP + D-Glycero-D-manno-heptose 7-phosphate → ADP + D-Glycero-D-manno-heptose 1,7-bisphosphate + H+  (cytosol)
   Genes: Photobacterium_phosphoreum_S17_bc13__testmultiplegenomes.RAST.CDS.2405 or Photobacterium_phosphoreum_S17_bc13__testmultiplegenomes.RAST.CDS.2405

22. D-glycero-D-manno-heptose 1,7-bisphosphate phosphatase
   D-Glycero-D-manno-heptose 1,7-bisphosphate + H2O → D-Glycero-D-manno-heptose 1-phosphate + phosphate  (cytosol)
   Genes: Photobacterium_phosphoreum_S17_bc13__testmultiplegenomes.RAST.CDS.1425

23. D-glycero-D-manno-hepose 1-phosphate adenyltransferase, EC 2.7.7.70
   ATP + D-Glycero-D-manno-heptose 1-phosphate + H+ → ADP-D-glycero-D-manno-heptose + Diphosphate  (cytosol)
   Genes: Photobacterium_phosphoreum_S17_bc13__testmultiplegenomes.RAST.CDS.2405 or Photobacterium_phosphoreum_S17_bc13__testmultiplegenomes.RAST.CDS.2405

24. ADP-D-glycero-D-manno-heptose epimerase, EC 5.1.3.20
   ADP-D-glycero-D-manno-heptose → ADP-L-glycero-D-manno-heptose  (cytosol)

25. dTDP-4-dehydrorhamnose reductase, reversible
   dTDP-4-dehydro-6-deoxy-L-mannose(2-) + H+ + NADPH ⇌ dTDP-L-rhamnose + NADP+  (cytosol)

26. UDP-3-O-acetylglucosamine deacetylase, EC 3.5.1.108
   H2O + UDP-3-O-(3-hydroxytetradecanoyl)-N-acetylglucosamine → Acetate + UDP-3-O-(3-hydroxytetradecanoyl)-D-glucosamine  (cytosol)
   Genes: Photobacterium_phosphoreum_S17_bc13__testmultiplegenomes.RAST.CDS.1654

27. UDP-3-O-(3-hydroxymyristoyl)glucosamine acyltransferase, EC 2.3.1.191
   (R)-3-Hydroxytetradecanoyl-[acyl-carrier protein] + UDP-3-O-(3-hydroxytetradecanoyl)-D-glucosamine → acyl carrier protein + H+ + UDP-2,3-bis(3-hydroxytetradecanoyl)glucosamine  (cytosol)
   Genes: Photobacterium_phosphoreum_S17_bc13__testmultiplegenomes.RAST.CDS.1442

28. Lipid A disaccaride synthase, EC 2.4.1.182
   2,3-Bis(3-hydroxytetradecanoyl)-beta-D-glucosaminyl 1-phosphate + UDP-2,3-bis(3-hydroxytetradecanoyl)glucosamine → H+ + Lipid A Disaccharide + UDP  (cytosol)
   Genes: Photobacterium_phosphoreum_S17_bc13__testmultiplegenomes.RAST.CDS.1439

29. Tetraacyldisaccharide 4kinase, EC 2.7.1.130
   ATP + Lipid A Disaccharide → ADP + H+ + 2,3,23-Tetrakis(beta-hydroxymyristoyl)-D-glucosaminyl-1,6-beta-D-glucosamine 1,4-bisphosphate  (cytosol)
   Genes: Photobacterium_phosphoreum_S17_bc13__testmultiplegenomes.RAST.CDS.70

30. UDP-sugar hydrolase, EC 3.6.1.54
   H2O + UDP-2,3-bis(3-hydroxytetradecanoyl)glucosamine → 2 H+ + 2,3-Bis(3-hydroxytetradecanoyl)-beta-D-glucosaminyl 1-phosphate + UMP  (cytosol)
   Genes: Photobacterium_phosphoreum_S17_bc13__testmultiplegenomes.RAST.CDS.2966

Genes: Photobacterium_phosphoreum_S17_bc13__testmultiplegenomes.RAST.CDS.1868, Photobacterium_phosphoreum_S17_bc13__testmultiplegenomes.RAST.CDS.264, Photobacterium_phosphoreum_S17_bc13__testmultiplegenomes.RAST.CDS.1856, Photobacterium_phosphoreum_S17_bc13__testmultiplegenomes.RAST.CDS.1855, Photobacterium_phosphoreum_S17_bc13__testmultiplegenomes.RAST.CDS.2405, Photobacterium_phosphoreum_S17_bc13__testmultiplegenomes.RAST.CDS.1425, Photobacterium_phosphoreum_S17_bc13__testmultiplegenomes.RAST.CDS.1870, Photobacterium_phosphoreum_S17_bc13__testmultiplegenomes.RAST.CDS.72, Photobacterium_phosphoreum_S17_bc13__testmultiplegenomes.RAST.CDS.1274, Photobacterium_phosphoreum_S17_bc13__testmultiplegenomes.RAST.CDS.1362, Photobacterium_phosphoreum_S17_bc13__testmultiplegenomes.RAST.CDS.1439, Photobacterium_phosphoreum_S17_bc13__testmultiplegenomes.RAST.CDS.1412, Photobacterium_phosphoreum_S17_bc13__testmultiplegenomes.RAST.CDS.70, Photobacterium_phosphoreum_S17_bc13__testmultiplegenomes.RAST.CDS.1442, Photobacterium_phosphoreum_S17_bc13__testmultiplegenomes.RAST.CDS.1654, Photobacterium_phosphoreum_S17_bc13__testmultiplegenomes.RAST.CDS.2966

Subsystem: Lipopolysaccharide biosynthesis